# Ubiquitin mediated proteolysis - Ovis aries (sheep)
KEGG pathway oas04120
Organism: Ovis aries (sheep) (Eukaryotes > Animals > Mammals > Artiodactyla)
Genes are placed on KEGG's reference pathway by orthology. The organism may not use every step.
Class: Genetic Information Processing > Folding, sorting and degradation

Protein ubiquitination plays an important role in eukaryotic cellular processes. It mainly functions as a signal for 26S proteasome dependent protein degradation. The addition of ubiquitin to proteins being degraded is performed by a reaction cascade consisting of three enzymes, named E1 (ubiquitin activating enzyme), E2 (ubiquitin conjugating enzyme), and E3 (ubiquitin ligase). Each E3 has specificity to its substrate, or proteins to be targeted by ubiquitination. Many E3s are discovered in eukaryotes and they are classified into four types: HECT type, U-box type, single RING-finger type, and multi-subunit RING-finger type. Multi-subunit RING-finger E3s are exemplified by cullin-Rbx E3s and APC/C. They consist of a RING-finger-containing subunit (RBX1 or RBX2) that functions to bind E2s, a scaffold-like cullin molecule, adaptor proteins, and a target recognizing subunit that binds substrates.

## Genes
UBE2R2 (101103036): ubiquitin-conjugating enzyme E2 R2 isoform X1 [K02207; EC 2.3.2.23]
CDC34 (101107962): ubiquitin-conjugating enzyme E2 R1 isoform X1 [K02207; EC 2.3.2.23]
101110438: ubiquitin-large subunit ribosomal protein L40e [K02927]
UBA52 (443296): ubiquitin-ribosomal protein eL40 fusion protein [K02927]
RPS27A (100135694): ubiquitin-ribosomal protein eS31 fusion protein [K02977]
101112274: ubiquitin-ribosomal protein eS31 fusion protein-like [K02977]
101122127: ubiquitin-ribosomal protein eS31 fusion protein-like [K02977]
105614945: ubiquitin-like [K02977]
443297: ubiquitin-ribosomal protein eS31 fusion protein [K02977]
100240716: S-phase kinase-associated protein 1 [K03094]
SKP1 (114108593): S-phase kinase-associated protein 1 isoform X4 [K03094]
114112940: S-phase kinase-associated protein 1-like [K03094]
114113951: S-phase kinase-associated protein 1-like [K03094]
TRAF6 (101107132): TNF receptor-associated factor 6 isoform X2 [K03175; EC 2.3.2.27]
UBA1 (101117052): ubiquitin-like modifier-activating enzyme 1 [K03178; EC 6.2.1.45]
CUL1 (101106584): cullin-1 [K03347]
101115786: cullin-1-like [K03347]
ANAPC1 (101117916): anaphase-promoting complex subunit 1 [K03348]
ANAPC2 (101108299): anaphase-promoting complex subunit 2 [K03349]
CDC27 (101121276): anaphase-promoting complex subunit 3 [K03350]
ANAPC4 (101105914): anaphase-promoting complex subunit 4 [K03351]
ANAPC5 (101102840): anaphase-promoting complex subunit 5 [K03352]
CDC16 (101117773): anaphase-promoting complex subunit 6 [K03353]
ANAPC7 (101104605): anaphase-promoting complex subunit 7 [K03354]
CDC23 (101109612): anaphase-promoting complex subunit 8 [K03355]
ANAPC10 (101111128): anaphase-promoting complex subunit 10 [K03357]
ANAPC11 (101114121): anaphase-promoting complex subunit 11 [K03358]
CDC26 (101108105): anaphase-promoting complex subunit 12 [K03359]
101114750: anaphase-promoting complex subunit 12 [K03359]
BTRC (101101939): F-box/WD repeat-containing protein 1A isoform X1 [K03362]
FBXW11 (101107136): F-box/WD repeat-containing protein 11 isoform X1 [K03362]
114115342: F-box/WD repeat-containing protein 11-like [K03362]
CDC20 (101110548): cell division cycle 20, cofactor of APC complex [K03363]
FZR1 (101117072): cell division cycle 20-like protein 1, cofactor of APC complex [K03364]
RBX1 (101109871): E3 ubiquitin-protein ligase RBX1 isoform X2 [K03868; EC 2.3.2.32]
CUL3 (101122669): cullin 3 [K03869]
CUL2 (101122714): cullin-2 isoform X1 [K03870]
VHL (101122897): von Hippel-Lindau disease tumor suppressor [K03871]
101105146: elongin-C-like [K03872]
ELOC (101107798): elongin-C [K03872]
101120329: elongin-C-like [K03872]
105616454: elongin-C [K03872]
101110527: elongin-B [K03873]
ELOB (101118496): elongin-B [K03873]
SKP2 (101109483): S-phase kinase-associated protein 2 isoform X2 [K03875]
MAP3K1 (101112260): mitogen-activated protein kinase kinase kinase 1 isoform X1 [K04416; EC 2.7.11.25]
101102964: E3 ubiquitin-protein ligase SIAH1-like [K04506; EC 2.3.2.27]
SIAH1 (101111116): E3 ubiquitin-protein ligase SIAH1 isoform X1 [K04506; EC 2.3.2.27]
UBE2L3 (101116512): ubiquitin-conjugating enzyme E2 L3 [K04552; EC 2.3.2.23]
UBE2L6 (101121201): ubiquitin/ISG15-conjugating enzyme E2 L6 isoform X1 [K04553; EC 2.3.2.23]
UBE2J2 (101107977): ubiquitin-conjugating enzyme E2 J2 isoform X2 [K04554; EC 2.3.2.23]
UBE2G2 (101109321): ubiquitin-conjugating enzyme E2 G2 isoform X2 [K04555; EC 2.3.2.23]
PRKN (101113503): E3 ubiquitin-protein ligase parkin isoform X1 [K04556; EC 2.3.2.31]
UBE2K (101109971): ubiquitin-conjugating enzyme E2 K isoform X1 [K04649; EC 2.3.2.23]
SMURF1 (101103370): E3 ubiquitin-protein ligase SMURF1 isoform X1 [K04678; EC 2.3.2.26]
SMURF2 (101106698): E3 ubiquitin-protein ligase SMURF2 [K04678; EC 2.3.2.26]
SOCS1 (101107324): suppressor of cytokine signaling 1 isoform X2 [K04694]
SOCS3 (100294595): suppressor of cytokine signaling 3 [K04696]
PIAS1 (101104493): E3 SUMO-protein ligase PIAS1 isoform X2 [K04706; EC 2.3.2.-]
CBL (101115401): E3 ubiquitin-protein ligase CBL isoform X1 [K04707; EC 2.3.2.27]
XIAP (101116381): E3 ubiquitin-protein ligase XIAP isoform X2 [K04725; EC 2.3.2.27]
WWP2 (101122376): NEDD4-like E3 ubiquitin-protein ligase WWP2 isoform X2 [K05630; EC 2.3.2.26]
ITCH (101118041): E3 ubiquitin-protein ligase Itchy homolog isoform X1 [K05632; EC 2.3.2.26]
WWP1 (101117426): NEDD4-like E3 ubiquitin-protein ligase WWP1 isoform X3 [K05633; EC 2.3.2.26]
101122347: NEDD4-like E3 ubiquitin-protein ligase WWP1 [K05633; EC 2.3.2.26]
101103187: E3 ubiquitin-protein ligase Mdm2-like [K06643; EC 2.3.2.27]
MDM2 (101104979): E3 ubiquitin-protein ligase Mdm2 isoform X1 [K06643; EC 2.3.2.27]
UBE2C (101115053): ubiquitin-conjugating enzyme E2 C isoform X2 [K06688; EC 2.3.2.23]
UBE2D3 (101107195): ubiquitin-conjugating enzyme E2 D3 isoform X4 [K06689; EC 2.3.2.23]
UBE2D1 (101120209): ubiquitin-conjugating enzyme E2 D1 isoform X1 [K06689; EC 2.3.2.23]
UBE2D4 (101122634): ubiquitin-conjugating enzyme E2 D4 isoform X2 [K06689; EC 2.3.2.23]
114110473: ubiquitin-conjugating enzyme E2 D2-like [K06689; EC 2.3.2.23]
UBE2D2 (780459): ubiquitin-conjugating enzyme E2 D2 isoform X2 [K06689; EC 2.3.2.23]
RHOBTB1 (101120983): Rho-related BTB domain-containing protein 1/2 [K07868]
RHOBTB2 (443007): Rho-related BTB domain-containing protein 1/2 [K07868]
MID1 (101117818): E3 ubiquitin-protein ligase Midline-1 isoform X1 [K08285; EC 2.3.2.27]
UBC (101115230): LOW QUALITY PROTEIN: polyubiquitin-C [K08770]
UBB (443016): polyubiquitin-B [K08770]
STUB1 (101103864): E3 ubiquitin-protein ligase CHIP [K09561; EC 2.3.2.27]
PML (101111580): protein PML isoform X1 [K10054; EC 2.3.2.-]
FBXO2 (101112079): F-box protein 2 [K10099]
DDB2 (101116344): DNA damage-binding protein 2 isoform X2 [K10140]
COP1 (106990105): E3 ubiquitin-protein ligase COP1 isoform X4 [K10143; EC 2.3.2.27]
RCHY1 (100302546): RING finger and CHY zinc finger domain-containing protein 1 [K10144; EC 2.3.2.27]
FBXW7 (101104688): F-box and WD-40 domain protein 7 [K10260]
FBXW8 (106990146): F-box and WD-40 domain protein 8 [K10264]
FBXO4 (101116349): F-box protein 4 [K10291]
KLHL13 (101106406): kelch-like protein 9/13 [K10447]
KLHL9 (105608303): kelch-like protein 9/13 [K10447]
KEAP1 (101113845): kelch-like ECH-associated protein 1 isoform X2 [K10456]
ERCC8 (101108254): DNA excision repair protein ERCC-8 [K10570]
DET1 (101115993): de-etiolated-1 [K10571]
UBE2A (121818262): ubiquitin-conjugating enzyme E2 A [K10573; EC 2.3.2.23]
UBE2B (100381250): ubiquitin-conjugating enzyme E2 B [K10574; EC 2.3.2.23]
UBE2H (101115024): ubiquitin-conjugating enzyme E2 H isoform X1 [K10576; EC 2.3.2.23]
UBE2I (101112440): SUMO-conjugating enzyme UBC9 isoform X1 [K10577]
UBE2J1 (101110601): ubiquitin-conjugating enzyme E2 J1 isoform X2 [K10578; EC 2.3.2.23]
UBE2M (101121449): NEDD8-conjugating enzyme Ubc12 isoform X1 [K10579; EC 2.3.2.34]
UBE2N (100302360): ubiquitin-conjugating enzyme E2 N [K10580; EC 2.3.2.23]
105601864: ubiquitin-conjugating enzyme E2 N [K10580; EC 2.3.2.23]
UBE2O (101116847): (E3-independent) E2 ubiquitin-conjugating enzyme isoform X1 [K10581; EC 2.3.2.24]
UBE2Q2 (101101924): ubiquitin-conjugating enzyme E2 Q2 isoform X2 [K10582; EC 2.3.2.23]
UBE2Q1 (101112363): ubiquitin-conjugating enzyme E2 Q1 isoform X2 [K10582; EC 2.3.2.23]
114117546: ubiquitin-conjugating enzyme E2 Q1-like [K10582; EC 2.3.2.23]
UBE2QL1 (114118760): ubiquitin-conjugating enzyme E2Q-like protein 1 [K10582; EC 2.3.2.23]
UBE2S (101120352): ubiquitin-conjugating enzyme E2 S [K10583; EC 2.3.2.23]
UBE2U (101109925): ubiquitin-conjugating enzyme E2 U isoform X1 [K10584; EC 2.3.2.23]
UBE2Z (101119836): ubiquitin-conjugating enzyme E2 Z isoform X1 [K10585; EC 2.3.2.23]
BIRC6 (101103635): baculoviral IAP repeat-containing protein 6 isoform X4 [K10586; EC 2.3.2.23]
UBE3A (101114391): ubiquitin-protein ligase E3A isoform X1 [K10587; EC 2.3.2.26]
UBE3B (101123152): ubiquitin-protein ligase E3B [K10588; EC 2.3.2.26]
UBE3C (101107439): ubiquitin-protein ligase E3C isoform X4 [K10589; EC 2.3.2.26]
TRIP12 (101105057): E3 ubiquitin-protein ligase TRIP12 isoform X1 [K10590; EC 2.3.2.26]
NEDD4 (101121425): E3 ubiquitin-protein ligase NEDD4 isoform X1 [K10591; EC 2.3.2.26]
HUWE1 (101119368): E3 ubiquitin-protein ligase HUWE1 isoform X5 [K10592; EC 2.3.2.26]
UBR5 (101104323): E3 ubiquitin-protein ligase UBR5 isoform X1 [K10593; EC 2.3.2.26]
HERC1 (101110595): probable E3 ubiquitin-protein ligase HERC1 isoform X19 [K10594; EC 2.3.2.26]
HERC2 (101102534): E3 ubiquitin-protein ligase HERC2 isoform X1 [K10595; EC 2.3.2.26]
UBE4A (101123231): ubiquitin conjugation factor E4 A [K10596; EC 2.3.2.27]
UBE4B (101113088): ubiquitin conjugation factor E4 B isoform X2 [K10597; EC 2.3.2.27]
PPIL2 (101115735): RING-type E3 ubiquitin-protein ligase PPIL2 isoform X1 [K10598; EC 5.2.1.8]
PRPF19 (101121381): pre-mRNA-processing factor 19 [K10599; EC 2.3.2.27]
UBOX5 (101123317): U-box domain-containing protein 5 [K10600; EC 2.3.2.27]
SYVN1 (101121218): E3 ubiquitin-protein ligase synoviolin isoform X1 [K10601; EC 2.3.2.27]
NHLRC1 (101111754): E3 ubiquitin-protein ligase NHLRC1 [K10602; EC 2.3.2.27]
AIRE (101102698): autoimmune regulator [K10603]
MGRN1 (101103032): E3 ubiquitin-protein ligase MGRN1 isoform X1 [K10604; EC 2.3.2.27]
BRCA1 (101108584): breast cancer type 1 susceptibility protein isoform X1 [K10605; EC 2.3.2.27]
FANCL (101119628): E3 ubiquitin-protein ligase FANCL isoform X2 [K10606; EC 2.3.2.27]
TRIM32 (101117567): E3 ubiquitin-protein ligase TRIM32 [K10607; EC 2.3.2.27]
TRIM37 (101106605): E3 ubiquitin-protein ligase TRIM37 isoform X3 [K10608; EC 2.3.2.27]
CUL4B (101113913): cullin-4B isoform X1 [K10609]
CUL4A (101119145): cullin-4A [K10609]
DDB1 (101106122): DNA damage-binding protein 1 [K10610]
RNF7 (101106816): RING-box protein 2 [K10611]
CUL5 (101105597): cullin 5 [K10612]
CUL7 (101112931): cullin 7 [K10613]
HERC3 (101118611): probable E3 ubiquitin-protein ligase HERC3 isoform X1 [K10614; EC 2.3.2.26]
HERC4 (101103532): probable E3 ubiquitin-protein ligase HERC4 isoform X1 [K10615; EC 2.3.2.26]
SAE1 (101117867): SUMO-activating enzyme subunit 1 isoform X2 [K10684; EC 6.2.1.45]
UBA2 (101112668): SUMO-activating enzyme subunit 2 isoform X1 [K10685; EC 6.2.1.45]
UBA3 (101116609): NEDD8-activating enzyme E1 catalytic subunit isoform X1 [K10686; EC 6.2.1.64]
UBE2F (101123160): NEDD8-conjugating enzyme UBE2F isoform X1 [K10687; EC 2.3.2.34]
UBE2W (101107531): ubiquitin-conjugating enzyme E2 W isoform X3 [K10688; EC 2.3.2.23, 2.3.2.25]
UBA7 (101123668): ubiquitin-like modifier-activating enzyme 7 isoform X1 [K10698; EC 6.2.1.45]
UBA6 (101115278): ubiquitin-like modifier-activating enzyme 6 isoform X1 [K10699; EC 6.2.1.45]
ANAPC13 (101115335): anaphase-promoting complex subunit 13 [K12456]
NEDD4L (101122748): E3 ubiquitin-protein ligase NEDD4-like isoform X7 [K13305; EC 2.3.2.26]
BIRC2 (101119930): baculoviral IAP repeat-containing protein 2 isoform X1 [K16060]
BIRC3 (101120189): baculoviral IAP repeat-containing protein 3 [K16060]
BIRC7 (101110435): baculoviral IAP repeat-containing protein 7/8 [K16061]
PIAS2 (101112782): E3 SUMO-protein ligase PIAS2 isoform X2 [K16063; EC 2.3.2.-]
PIAS3 (101116875): E3 SUMO-protein ligase PIAS3 isoform X2 [K16064; EC 2.3.2.-]
PIAS4 (101116396): E3 SUMO-protein ligase PIAS4 [K16065; EC 2.3.2.27]
UBE2E2 (100187550): ubiquitin-conjugating enzyme E2 E2 [K20217; EC 2.3.2.23]
UBE2E3 (101121069): ubiquitin-conjugating enzyme E2 E3 [K20217; EC 2.3.2.23]
101122817: LOW QUALITY PROTEIN: ubiquitin-conjugating enzyme E2 E3-like [K20217; EC 2.3.2.23]
UBE2E1 (101123528): ubiquitin-conjugating enzyme E2 E1 [K20217; EC 2.3.2.23]
CBLB (101114404): E3 ubiquitin-protein ligase CBL-B isoform X1 [K22517; EC 2.3.2.27]
CBLC (101111043): E3 ubiquitin-protein ligase CBL-C isoform X1 [K22518; EC 2.3.2.27]
ANAPC15 (101120520): anaphase-promoting complex subunit 15 isoform X1 [K25228]
ANAPC16 (101113822): anaphase-promoting complex subunit 16 [K25229]
